Nitrogen metabolism in Desulfovibrio litoralis DSM 11393
Subsystem of EMBL GEMs Desulfovibrio litoralis DSM 11393, a genome-scale metabolic model of Desulfovibrio litoralis DSM 11393. It holds 7 reactions and 6 genes.
The model file names no subsystems; reactions are grouped by the subsystem or pathway that their identifiers have in BiGG, VMH, KEGG or MetaCyc, so a group may be only a fragment of its pathway.

- Allantoin + H2O -> Allantoate + H+ in the cytosol. Allantoinase (EC 3.5.2.5), encoded by WP_084650604.1.
- CO2 + 5,10-Methylenetetrahydrofolate + NADH + Ammonium -> Glycine + NAD+ + 5,6,7,8-Tetrahydrofolate in the cytosol. GLYCL 2 (EC 2.1.2.10), encoded by WP_072697022.1.
- Menaquinol 8 [cytosol] + Nitrate [periplasm] -> Menaquinone 8 [cytosol] + H2O [periplasm] + Nitrite [periplasm]. Nitrate reductase (Menaquinol-8) (periplasm) (EC 1.7.99.4), no gene assigned.
- 3 Ubiquinol-8 [cytosol] + 2 H+ [periplasm] + Nitrite [periplasm] -> 3 Ubiquinone-8 [cytosol] + 2 H2O [periplasm] + Ammonium [periplasm]. Nitrite Reductase (Ubiquinole-8, periplasm), no gene assigned.
- 2 H+ + 2 Nitric oxide + 2 Rubredoxin reduced -> H2O + Nitrous oxide + 2 Rubredoxin oxidized in the cytosol. Nitric oxide reductase (rubredoxin), encoded by WP_072696243.1 and WP_072696244.1.
- H+ + Nitrous oxide + NADH -> H2O + NAD+ + Nitrogen in the cytosol. Nitrous oxide reductase (nadh) (EC 1.7.99.6), encoded by WP_072696542.1.
- 2 H+ + H2O + (-)-Ureidoglycolate -> CO2 + Glyoxylate + 2 Ammonium in the cytosol. Ureidoglycolate hydrolase (EC 3.5.3.19), encoded by WP_072696364.1.

Genes: WP_084650604.1, WP_072697022.1, WP_072696542.1, WP_072696243.1, WP_072696244.1, WP_072696364.1